# Arabinogalactan biosynthesis - Mycobacterium - Mycolicibacterium doricum
KEGG pathway mdr00572
Organism: Mycolicibacterium doricum (Prokaryotes > Bacteria > Actinomycetota > Mycolicibacterium)
Projected from a reference pathway through KEGG orthologs, so not all of it need apply to this organism.
Class: Metabolism > Glycan biosynthesis and metabolism

Just like lipoarabinomannan (map00571), arabinogalactan (AG) is a major heteropolysaccharide found on the mycobacterium cell wall. AG consists of a linear galactan chain of galactofuranosyl (Galf) residues covalently connected to peptidoglycan (PG), with branches of three similar arabinan chains comprising arabinofuranosyl (Araf) residues. The non-reducing ends of arabinans are often covalently attached to the long fatty acids of mycolic acids. Thus, the covalently linked network of PG and mycolylated AG, termed the mycolyl-arabinogalactan-peptidoglycan (mAGP) complex, forms an exceptionally robust cell wall and provides a permeability barrier to antibiotics.

Galactofuranan biosynthesis, decaprenyl phosphate + UDP-GlcNAc (+ dTDP-Rha/UDP-Galf) => GL-5 (module M00888, complete in this genome):
1. Decaprenol phosphate + UDP-N-acetyl-D-glucosamine => GlcNAc-pyrophosphoryldecaprenol. UDP-N-acetyl-D-glucosamine + Decaprenol phosphate <=> UMP + GlcNAc-pyrophosphoryldecaprenol (R12075, EC 2.7.8.35). Catalysed by UDP-GlcNAc:undecaprenyl-phosphate/decaprenyl-phosphate GlcNAc-1-phosphate transferase: wecA (MDOR_27410).
2. GlcNAc-pyrophosphoryldecaprenol + dTDP-L-rhamnose => Rhamnosyl-N-acetyl-glucosaminyl-decaprenyl diphosphate. dTDP-L-rhamnose + GlcNAc-pyrophosphoryldecaprenol <=> dTDP + Rhamnosyl-N-acetyl-glucosaminyl-decaprenyl diphosphate (R12077, EC 2.4.1.289). Catalysed by N-acetylglucosaminyl-diphospho-decaprenol L-rhamnosyltransferase: MDOR_09030.
3. Rhamnosyl-N-acetyl-glucosaminyl-decaprenyl diphosphate + UDP-alpha-D-galactofuranose => Glycolipid 3. UDP-alpha-D-galactofuranose + Rhamnosyl-N-acetyl-glucosaminyl-decaprenyl diphosphate <=> UDP + Glycolipid 3 (R12078, EC 2.4.1.287). Catalysed by rhamnopyranosyl-N-acetylglucosaminyl-diphospho-decaprenol beta-1,3/1,4-galactofuranosyltransferase: glfT1 (MDOR_35080).
4. Glycolipid 3 => Glycolipid 4. UDP-alpha-D-galactofuranose + Glycolipid 3 <=> UDP + Glycolipid 4 (R12079, EC 2.4.1.287). Catalysed by rhamnopyranosyl-N-acetylglucosaminyl-diphospho-decaprenol beta-1,3/1,4-galactofuranosyltransferase: glfT1.
5. Glycolipid 4 => Glycolipid 5. UDP-alpha-D-galactofuranose + Glycolipid 4 <=> UDP + Glycolipid 5 (R12080, EC 2.4.1.288). Catalysed by galactofuranosylgalactofuranosylrhamnosyl-N-acetylglucosaminyl-diphospho-decaprenol beta-1,5/1,6-galactofuranosyltransferase: MDOR_35560.

Further reactions:
* AGP + Trehalose monomycolate => mAGP. Trehalose monomycolate + AGP <=> alpha,alpha-Trehalose + mAGP (R13278, EC 2.3.1.-). Catalysed by diacylglycerol O-acyltransferase / trehalose O-mycolyltransferase / mycolyltransferase Ag85: fbpB (MDOR_10800), fbpA (MDOR_11930), fbpC_1 (MDOR_12330), MDOR_20490, MDOR_29320, MDOR_35520.

Other genes on the map:
* aftA (MDOR_35160): arabinofuranosyltransferase AftA [K13686; EC 2.4.2.46]
* MDOR_35530: membrane protein [K13687; EC 2.4.2.-]
* MDOR_15670: alpha-(1->3)-arabinofuranosyltransferase [K16647; EC 2.4.2.47]
* MDOR_35180: arabinosyltransferase B [K11385; EC 2.4.2.-]
* MDOR_35190: arabinosyltransferase A [K11386; EC 2.4.2.-]
* aftD (MDOR_00810): alpha-(1->3)-arabinofuranosyltransferase [K16648; EC 2.4.2.-]
* MDOR_09010: LytR family transcriptional regulator [K27775]

Modules complete in this genome:
* Galactofuranan biosynthesis, decaprenyl phosphate + UDP-GlcNAc (+ dTDP-Rha/UDP-Galf) => GL-5 (M00888)
